Organism: Glycine soja

Inferred computationally, by protein orthology, from the curated rice pathway; names of forms and residue numbers follow that pathway's proteins.

Steps (the source gives no order):

(1) Formation of L-Asn catalyzed by asparagine synthase
Equation: L-Gln + L-Asp + ATP + H2O => PPi + L-Glu + L-Asn + AMP
Takes place in: cytosol
Catalyst: Homologues of asparagine synthetase, asparagine synthase (glutamine-hydrolyzing) activity (EC 6.3.5.4)
Where:
  L-Gln = L-glutamine zwitterion
  L-Asp = L-aspartate(1-)
  L-Glu = L-glutamate(1-)
  L-Asn = L-asparagine zwitterion
  Homologues of asparagine synthetase = any of LOC114396836, LOC114381931
Follows, from another pathway: Aspartate aminotransferase

(2) Aspartate--ammonia ligase
Equation: L-Asp + NH3 + ATP => PPi + L-Asn + AMP
Takes place in: cytosol
Catalyst: Homologues of asparagine synthetase, aspartate-ammonia ligase activity (EC 6.3.1.1)

Members (2): LOC114381931, LOC114396836

Pathway: Asparagine biosynthesis III
Plant Reactome R-GSO-1119354; GO: L-asparagine biosynthetic process (GO:0070981)

Part of: Amino acid biosynthesis